# Glycine, serine and threonine metabolism - Pseudomonas plecoglossicida
KEGG pathway ppj00260
Organism: Pseudomonas plecoglossicida (Prokaryotes > Bacteria > other Gammaproteobacteria > Pseudomonas)
Genes are placed on KEGG's reference pathway by orthology. The organism may not use every step.
Class: Metabolism > Amino acid metabolism

Serine is derived from 3-phospho-D-glycerate, an intermediate of glycolysis, and glycine is derived from serine. Threonine is an essential amino acid, which animals cannot synthesize. In bacteria and plants, threonine is derived from aspartate.

Betaine degradation, bacteria, betaine => pyruvate (module M00975, complete in this genome):
1) Betaine => N,N-Dimethylglycine. Betaine + NADH + H+ + Oxygen <=> N,N-Dimethylglycine + NAD+ + Formaldehyde + H2O (R13016, EC 1.14.13.251). Catalysed by glycine betaine monooxygenase A: RK21_04709; glycine betaine monooxygenase B: RK21_04708.
2) N,N-Dimethylglycine => Sarcosine. N,N-Dimethylglycine + 2 Oxidized ferredoxin + H2O <=> Sarcosine + Formaldehyde + 2 Reduced ferredoxin + 2 H+ (R13028, EC 1.5.7.3). Catalysed by N,N-dimethylglycine/sarcosine dehydrogenase: RK21_04713; N,N-dimethylglycine/sarcosine dehydrogenase ferredoxin subunit: RK21_04712; N,N-dimethylglycine/sarcosine catabolism electron transfer flavoprotein subunit alpha: RK21_04711; N,N-dimethylglycine/sarcosine catabolism electron transfer flavoprotein subunit beta: RK21_04710.
3) Sarcosine => Glycine. Sarcosine + H2O + Oxygen <=> Glycine + Formaldehyde + Hydrogen peroxide (R00610, EC 1.5.3.1). Catalysed by sarcosine oxidase, subunit alpha: RK21_04698, RK21_01371; sarcosine oxidase, subunit beta: RK21_04700, RK21_01372; sarcosine oxidase, subunit delta: RK21_04699, RK21_01370; sarcosine oxidase, subunit gamma: RK21_04697, RK21_01369. Alternatively: Sarcosine + Tetrahydrofolate + Oxygen <=> Glycine + 5,10-Methylenetetrahydrofolate + Hydrogen peroxide (R12967, EC 1.5.3.24). Catalysed by sarcosine oxidase, subunit alpha: RK21_04698, RK21_01371; sarcosine oxidase, subunit beta: RK21_04700, RK21_01372; sarcosine oxidase, subunit delta: RK21_04699, RK21_01370; sarcosine oxidase, subunit gamma: RK21_04697, RK21_01369. Alternatively: Sarcosine + 2 Oxidized ferredoxin + H2O <=> Glycine + Formaldehyde + 2 Reduced ferredoxin + 2 H+ (R13029, EC 1.5.7.3). Catalysed by N,N-dimethylglycine/sarcosine dehydrogenase: RK21_04713; N,N-dimethylglycine/sarcosine dehydrogenase ferredoxin subunit: RK21_04712; N,N-dimethylglycine/sarcosine catabolism electron transfer flavoprotein subunit alpha: RK21_04711; N,N-dimethylglycine/sarcosine catabolism electron transfer flavoprotein subunit beta: RK21_04710.
4) Glycine <=> L-Serine. 5,10-Methylenetetrahydrofolate + Glycine + H2O <=> Tetrahydrofolate + L-Serine (R00945, EC 2.1.2.1). Catalysed by glycine hydroxymethyltransferase: RK21_04344, RK21_04701, RK21_02422.
5) L-Serine => Pyruvate. L-Serine <=> Pyruvate + Ammonia (R00220, EC 4.3.1.17, 4.3.1.19). Catalysed by L-serine dehydratase: RK21_04728, RK21_01891, RK21_03984; threonine dehydratase: RK21_04291, RK21_05362, RK21_01743; L-serine/L-threonine ammonia-lyase: RK21_01671.

Threonine biosynthesis, aspartate => homoserine => threonine (module M00018, complete in this genome):
1) L-Aspartate => 4-Phospho-L-aspartate. ATP + L-Aspartate <=> ADP + 4-Phospho-L-aspartate (R00480, EC 2.7.2.4). Catalysed by aspartate kinase: RK21_00681.
2) 4-Phospho-L-aspartate => L-Aspartate 4-semialdehyde. L-Aspartate 4-semialdehyde + Orthophosphate + NADP+ <=> 4-Phospho-L-aspartate + NADPH + H+ (R02291, EC 1.2.1.11). Catalysed by aspartate-semialdehyde dehydrogenase: RK21_03444.
3) L-Aspartate 4-semialdehyde <=> L-Homoserine. L-Homoserine + NAD+ <=> L-Aspartate 4-semialdehyde + NADH + H+ (R01773, EC 1.1.1.3). Catalysed by homoserine dehydrogenase: RK21_04349, RK21_03886. Alternatively: L-Homoserine + NADP+ <=> L-Aspartate 4-semialdehyde + NADPH + H+ (R01775, EC 1.1.1.3). Catalysed by homoserine dehydrogenase: RK21_04349, RK21_03886.
4) L-Homoserine => O-Phospho-L-homoserine. ATP + L-Homoserine <=> ADP + O-Phospho-L-homoserine (R01771, EC 2.7.1.39). Catalysed by homoserine kinase type II: RK21_05209.
5) O-Phospho-L-homoserine => L-Threonine. O-Phospho-L-homoserine + H2O <=> L-Threonine + Orthophosphate (R01466, EC 4.2.3.1). Catalysed by threonine synthase: RK21_04351, RK21_03885.

Ectoine degradation, ectoine => aspartate (module M00919, complete in this genome):
1) Ectoine => N(alpha)-Acetyl-L-2,4-diaminobutyrate. Ectoine + H2O <=> N(alpha)-Acetyl-L-2,4-diaminobutyrate (R09800, EC 3.5.4.44). Catalysed by ectoine hydrolase: RK21_04289.
2) N(alpha)-Acetyl-L-2,4-diaminobutyrate => L-2,4-Diaminobutanoate. N(alpha)-Acetyl-L-2,4-diaminobutyrate + H2O <=> L-2,4-Diaminobutanoate + Acetate (R09801, EC 3.5.1.125). Catalysed by N2-acetyl-L-2,4-diaminobutanoate deacetylase: RK21_04288.
3) L-2,4-Diaminobutanoate => L-Aspartate 4-semialdehyde. L-Glutamate + L-Aspartate 4-semialdehyde <=> 2-Oxoglutarate + L-2,4-Diaminobutanoate (R06977, EC 2.6.1.76). Catalysed by diaminobutyrate-2-oxoglutarate transaminase: RK21_00882; L-2,4-diaminobutyrate transaminase: RK21_04286.
4) L-Aspartate 4-semialdehyde => L-Aspartate. L-Aspartate 4-semialdehyde + NAD+ + H2O <=> L-Aspartate + NADH + H+ (R09805, EC 1.2.1.-). Catalysed by aspartate-semialdehyde dehydrogenase: RK21_04287.

Serine biosynthesis, glycerate-3P => serine (module M00020, complete in this genome):
1) 3-Phospho-D-glycerate <=> 3-Phosphonooxypyruvate. 3-Phospho-D-glycerate + NAD+ <=> 3-Phosphonooxypyruvate + NADH + H+ (R01513, EC 1.1.1.95). Catalysed by D-3-phosphoglycerate dehydrogenase / 2-oxoglutarate reductase: RK21_05355.
2) 3-Phosphonooxypyruvate <=> O-Phospho-L-serine. O-Phospho-L-serine + 2-Oxoglutarate <=> 3-Phosphonooxypyruvate + L-Glutamate (R04173, EC 2.6.1.52). Catalysed by phosphoserine aminotransferase: RK21_03632.
3) O-Phospho-L-serine => L-Serine. O-Phospho-L-serine + H2O <=> L-Serine + Orthophosphate (R00582, EC 3.1.3.3). Catalysed by phosphoserine phosphatase: RK21_05621.

Betaine biosynthesis, choline => betaine (module M00555, complete in this genome):
1) Choline => Betaine aldehyde. Choline + Acceptor <=> Betaine aldehyde + Reduced acceptor (R01025, EC 1.1.99.1). Catalysed by choline dehydrogenase: RK21_02427, RK21_05453.
2) Betaine aldehyde => Betaine. Betaine aldehyde + NAD+ + H2O <=> Betaine + NADH + 2 H+ (R02565, EC 1.2.1.8). Catalysed by betaine-aldehyde dehydrogenase: RK21_04301, RK21_05454. Alternatively: Betaine aldehyde + NADP+ + H2O <=> Betaine + NADPH + 2 H+ (R02566, EC 1.2.1.8). Catalysed by betaine-aldehyde dehydrogenase: RK21_04301, RK21_05454.

Glycine cleavage system (module M00621, complete in this genome):
1) Glycine + Lipoylprotein <=> [Protein]-S8-aminomethyldihydrolipoyllysine + CO2 (R03425, EC 1.4.4.2). Catalysed by glycine cleavage system P protein (glycine dehydrogenase): RK21_04822, RK21_02423, RK21_03982.
2) [Protein]-S8-aminomethyldihydrolipoyllysine + Tetrahydrofolate <=> Dihydrolipoylprotein + 5,10-Methylenetetrahydrofolate + Ammonia (R04125, EC 2.1.2.10). Catalysed by glycine cleavage system T protein (aminomethyltransferase): RK21_04825, RK21_02421, RK21_03985.
3) Dihydrolipoylprotein => Lipoylprotein. Dihydrolipoylprotein + NAD+ <=> Lipoylprotein + NADH + H+ (R03815, EC 1.8.1.4). Catalysed by dihydrolipoyl dehydrogenase: RK21_00692, RK21_00913, RK21_05006.
4) From the substrate of step 2: Glycine + Tetrahydrofolate => Ammonia + 5,10-Methylenetetrahydrofolate. Glycine + Tetrahydrofolate + NAD+ <=> 5,10-Methylenetetrahydrofolate + Ammonia + CO2 + NADH + H+ (R01221, EC 1.4.1.27). Catalysed by glycine cleavage system P protein (glycine dehydrogenase): RK21_04822, RK21_02423, RK21_03982; dihydrolipoyl dehydrogenase: RK21_00692, RK21_00913, RK21_05006; glycine cleavage system T protein (aminomethyltransferase): RK21_04825, RK21_02421, RK21_03985; glycine cleavage system H protein: RK21_04823, RK21_02424, RK21_03981.

Further reactions:
* L-Cystathionine <=> L-Cysteine. L-Cystathionine + H2O <=> L-Cysteine + Ammonia + 2-Oxobutanoate (R01001, EC 4.4.1.1). Catalysed by cystathionine gamma-lyase: RK21_00534.
* 5-Hydroxyectoine <=> (2S,3S)-2-Acetamido-3-hydroxy-4-aminobutyrate. 5-Hydroxyectoine + H2O <=> (2S,3S)-2-Acetamido-3-hydroxy-4-aminobutyrate (R13638, EC 3.5.4.44). Catalysed by ectoine hydrolase: RK21_04289.
* (2S,3S)-2-Acetamido-3-hydroxy-4-aminobutyrate => 4-Amino-L-allothreonine. (2S,3S)-2-Acetamido-3-hydroxy-4-aminobutyrate + H2O <=> 4-Amino-L-allothreonine + Acetate (R13639, EC 3.5.1.125). Catalysed by N2-acetyl-L-2,4-diaminobutanoate deacetylase: RK21_04288.
* L-Threonine <=> Glycine. L-Threonine <=> Glycine + Acetaldehyde (R00751, EC 4.1.2.48). Catalysed by threonine aldolase: RK21_04703.
* Aminoacetone => Methylglyoxal. Aminoacetone + H2O + Oxygen <=> Methylglyoxal + Ammonia + Hydrogen peroxide (R02529, EC 1.4.3.4). Catalysed by monoamine oxidase: RK21_05539.
* Creatine => Sarcosine. Creatine + H2O <=> Sarcosine + Urea (R01566, EC 3.5.3.3). Catalysed by creatinase: RK21_02556, RK21_01101.
* Glycine <=> L-Allothreonine. L-Allothreonine <=> Glycine + Acetaldehyde (R06171, EC 4.1.2.48). Catalysed by threonine aldolase: RK21_04703.
* L-Allothreonine => L-2-Amino-3-oxobutanoic acid. L-Allothreonine + NADP+ <=> L-2-Amino-3-oxobutanoic acid + NADPH + H+ (R10851, EC 1.1.1.381). Catalysed by 3-hydroxy acid dehydrogenase / malonic semialdehyde reductase: RK21_04527.
* L-Threonine => 2-Oxobutanoate. L-Threonine <=> 2-Oxobutanoate + Ammonia (R00996, EC 4.3.1.19). Catalysed by threonine dehydratase: RK21_04291, RK21_05362, RK21_01743; L-serine/L-threonine ammonia-lyase: RK21_01671.
* L-Serine <=> D-Serine (R00589, EC 5.1.1.10). Catalysed by amino-acid racemase: RK21_01448.
* D-Serine <=> Pyruvate. D-Serine <=> Pyruvate + Ammonia (R00221, EC 4.3.1.18). Catalysed by D-serine dehydratase: RK21_01455.
* L-Serine => Phosphatidylserine. CDP-diacylglycerol + L-Serine <=> CMP + Phosphatidylserine (R01800, EC 2.7.8.8). Catalysed by CDP-diacylglycerol---serine O-phosphatidyltransferase: RK21_01467; CDP-diacylglycerol---serine O-phosphatidyltransferase: RK21_05905.
* L-Serine => L-Tryptophan. L-Serine + Indoleglycerol phosphate <=> L-Tryptophan + D-Glyceraldehyde 3-phosphate + H2O (R02722, EC 4.2.1.20). Catalysed by tryptophan synthase alpha chain: RK21_05169; tryptophan synthase beta chain: RK21_05170.
* D-Glycerate <=> Hydroxypyruvate. D-Glycerate + NAD+ <=> Hydroxypyruvate + NADH + H+ (R01388, EC 1.1.1.29, 1.1.1.81). Catalysed by glycerate dehydrogenase: RK21_04186; glyoxylate/hydroxypyruvate/2-ketogluconate reductase: RK21_00092.
* D-Glycerate <=> Hydroxypyruvate. D-Glycerate + NADP+ <=> Hydroxypyruvate + NADPH + H+ (R01392, EC 1.1.1.79, 1.1.1.81). Catalysed by glyoxylate/hydroxypyruvate/2-ketogluconate reductase: RK21_00092.
* D-Glycerate => 2-Phospho-D-glycerate. D-Glycerate + ATP <=> 2-Phospho-D-glycerate + ADP (R08572, EC 2.7.1.165). Catalysed by glycerate 2-kinase: RK21_01930; glycerate 2-kinase: RK21_00805.
* 2-Phospho-D-glycerate <=> 3-Phospho-D-glycerate (R01518, EC 5.4.2.12). Catalysed by 2,3-bisphosphoglycerate-independent phosphoglycerate mutase: RK21_05461.

Modules complete in this genome:
* Serine biosynthesis, glycerate-3P => serine (M00020)
* Threonine biosynthesis, aspartate => homoserine => threonine (M00018)
* Betaine biosynthesis, choline => betaine (M00555)
* Glycine cleavage system (M00621)
* Betaine degradation, bacteria, betaine => pyruvate (M00975)
* Ectoine degradation, ectoine => aspartate (M00919)
